# Atrazine degradation - Marivita sp. tig00000067
KEGG pathway matg00791
Organism: Marivita sp. tig00000067 (Prokaryotes > Bacteria > Alphaproteobacteria > Marivita)
Projected from a reference pathway through KEGG orthologs, so not all of it need apply to this organism.
Class: Metabolism > Xenobiotics biodegradation and metabolism

[Reactions]
* Urea => CO2. Urea + H2O <=> CO2 + 2 Ammonia (R00131, EC 3.5.1.5). Catalysed by urease subunit alpha: ureC (ACMVPR_21345); urease subunit beta: ACMVPR_21335; urease subunit gamma: ACMVPR_21325.
* Urea-1-carboxylate => CO2. Urea-1-carboxylate + H2O <=> 2 CO2 + 2 Ammonia (R00005, EC 3.5.1.54). Catalysed by allophanate hydrolase: ACMVPR_01850, ACMVPR_14665.
* Urea => HCO3-. Urea + 2 H2O <=> HCO3- + 2 Ammonia (R13420, EC 3.5.1.5). Catalysed by urease subunit alpha: ureC; urease subunit beta: ACMVPR_21335; urease subunit gamma: ACMVPR_21325.
* Hydroxyatrazine => N-Isopropylammelide. Hydroxyatrazine + H2O <=> N-Isopropylammelide + Ethylamine (R05559, EC 3.5.4.43). Catalysed by hydroxydechloroatrazine ethylaminohydrolase: ACMVPR_13240.
* Biuret => Urea-1-carboxylate. Biuret + H2O <=> Urea-1-carboxylate + Ammonia (R05563, EC 3.5.1.84). Catalysed by biuret amidohydrolase: ACMVPR_21105.
* 2-Chloro-4-hydroxy-6-amino-1,3,5-triazine => Ammelide. 2-Chloro-4-hydroxy-6-amino-1,3,5-triazine + H2O <=> Ammelide + Hydrochloric acid (R06966, EC 3.5.4.43). Catalysed by hydroxydechloroatrazine ethylaminohydrolase: ACMVPR_13240.
